Translation factors in Candidatus Arcticimaribacter forsetii

Genome GCF_910589745.1 (Bacteroidota); 12 of 21 orthologous groups present.

- SUI1, Translation initiation factor 1 (eIF-1/SUI1) (COG0023): NG655_RS05410 (WP_252158317.1, 113 aa)
- TufA, Translation elongation factor EF-Tu, a GTPase (COG0050): NG655_RS07525 (WP_252158710.1, 395 aa)
- Pth, Peptidyl-tRNA hydrolase (COG0193; EC 3.1.1.29): NG655_RS02245 (WP_252157728.1, 206 aa)
- PrfA, Protein chain release factor RF1 (COG0216): NG655_RS06815 (WP_252158577.1, 358 aa)
- Efp, Translation elongation factor P (EF-P)/translation initiation factor 5A (eIF-5A) (COG0231): NG655_RS05530 (WP_252158340.1, 188 aa)
- Tsf, Translation elongation factor EF-Ts (COG0264): NG655_RS00120 (WP_252157317.1, 273 aa)
- InfC, Translation initiation factor IF-3 (COG0290): NG655_RS04385 (WP_252159083.1, 163 aa)
- InfA, Translation initiation factor IF-1 (COG0361): NG655_RS03435 (WP_252157951.1, 71 aa)
- FusA, Translation elongation factor EF-G, a GTPase (COG0480): NG655_RS03320 (WP_252157928.1, 708 aa)
- InfB, Translation initiation factor IF-2, a GTPase (COG0532): NG655_RS01930 (WP_252157666.1, 949 aa)
- PrfB, Protein chain release factor PrfB (COG1186): NG655_RS05670 (WP_252158367.1, 365 aa)
- PrfC, Peptide chain release factor RF-3 (COG4108): NG655_RS07465 (WP_252158699.1, 527 aa)
Not found in this genome: SUI2 (COG1093), GCD2 (COG1184), eRF1 (COG1503), GCD7 (COG1601), TIF6 (COG1976), EFB1 (COG2092), SelB (COG3276), TEF1 (COG5256), GCD11 (COG5257)
